Glycosylphosphatidylinositol-anchor biosynthesis in Jimgerdemannia flammicorona

Class: Glycolipid biosynthesis. Proteins placed by automatic annotation (unreviewed entries).

Other members. Genes: BC936DRAFT_140992 (A0A433A328), BC936DRAFT_140995 (A0A433A336), BC936DRAFT_140143 (A0A433AZU3), BC936DRAFT_139862 (A0A433B902), BC936DRAFT_139570 (A0A433B9M4), BC936DRAFT_139262 (A0A433BA95), BC936DRAFT_139226 (A0A433BAC4), BC936DRAFT_139000 (A0A433BAY2), BC936DRAFT_138102 (A0A433CVS8), BC936DRAFT_137871 (A0A433CWH3), BC936DRAFT_137869 (A0A433CWI1), BC936DRAFT_148183 (A0A433D3P6), BC936DRAFT_146179 (A0A433D870), BC936DRAFT_144201 (A0A433DCV0), BC936DRAFT_144156 (A0A433DCX1), BC936DRAFT_143574 (A0A433DDR7), BC936DRAFT_149770 (A0A433DJS2), BC938DRAFT_473504 (A0A433Q3U9), BC938DRAFT_472623 (A0A433Q5P9), BC938DRAFT_472223 (A0A433Q6K8), BC938DRAFT_471534 (A0A433Q7Y8), BC938DRAFT_482725 (A0A433QDB1), BC938DRAFT_482074 (A0A433QEQ6), BC938DRAFT_482014 (A0A433QEV6), BC938DRAFT_481222 (A0A433QGT1), BC938DRAFT_479611 (A0A433QKH4), BC938DRAFT_479206 (A0A433QLE5), BC938DRAFT_479358 (A0A433QY10), BC938DRAFT_472852 (A0A433QZT4), BC938DRAFT_472851 (A0A433QZT8)
